Pathway: Mycolic acid biosynthesis - Gimesia aquarii
KEGG pathway gaw00074
Organism: Gimesia aquarii (Prokaryotes > Bacteria > Planctomycetota > Gimesia)
Derived from the reference map by orthology, which does not show that the pathway is active here.
Only part of this genome's gene assignments is listed here.
Class: Metabolism > Lipid metabolism

Mycolic acids are alpha-alkyl, beta-hydroxy long-chain fatty acids, which are essential components of the cell walls of mycobacteria and related bacteria such as Nocardia and Rhodococcus. The structures of mycolic acids are composed of a meromycolic chain and an alpha-branch. Functional groups and carbon chain lengths vary depending on the genus, species and strain levels of bacteria. Corynebacteria also synthesize mycolic acids, called corynomycolic acids, which are shorter and less modified than mycobacterial mycolic acids. In mycobacteria, the biosynthetic pathway starts with de novo synthesis and elongation of fatty acids by FAS I and FAS II, respectively. FAS II products undergo further elongation, desaturation and modification to produce meromycolic acids, while carboxylation of very-long-chain acyl-CoA further elongated by FAS I yields carboxyacyl-CoA (alpha-branch). Mycolic beta-ketoester formed by condensation of the activated meromycolic chain and the carboxylated acyl chain, upon reduction, leads to the mature mycolate, TMM (trehalose monomycolate). Mycolyltransferase (Ag85) then catalyzes the transfer of a mycolate from TMM to the cell wall arabinogalactan and to other TMMs to form mAGP and TDM (trehalose dimycolate), respectively.

Reactions
* Malonyl-CoA + Acyl-carrier protein => Malonyl-[acyl-carrier protein]. Malonyl-CoA + Acyl-carrier protein <=> CoA + Malonyl-[acyl-carrier protein] (R01626, EC 2.3.1.39). Catalysed by [acyl-carrier-protein] S-malonyltransferase: fabD (V144x_45500).
* Apo-[acyl-carrier protein] => Acyl-carrier protein. CoA + Apo-[acyl-carrier protein] <=> Adenosine 3',5'-bisphosphate + Acyl-carrier protein (R01625, EC 2.7.8.7). Catalysed by holo-[acyl-carrier protein] synthase: acpS (V144x_11220).
